L-histidine biosynthesis in Mycobacterium syngnathidarum

Class: Amino-acid biosynthesis. Proteins placed by automatic annotation (unreviewed entries).

Sub-pathway: L-histidine from 5-phospho-alpha-D-ribose 1-diphosphate
Step 1 of 9: ATP phosphoribosyltransferase (EC 2.4.2.17). Genes: hisG (BKG61_23265, A0A1S1JVX4)
  1-(5-phospho-beta-D-ribosyl)-ATP + diphosphate = 5-phospho-alpha-D-ribose 1-diphosphate + ATP [RHEA:18473]
Step 2 of 9: phosphoribosyl-ATP diphosphatase (EC 3.6.1.31). Genes: hisE (BKG61_23260, A0A1Q9WAW0)
  1-(5-phospho-beta-D-ribosyl)-ATP + H2O = 1-(5-phospho-beta-D-ribosyl)-5'-AMP + diphosphate + H(+) [RHEA:22828]
Step 3 of 9: phosphoribosyl-AMP cyclohydrolase (EC 3.5.4.19); phosphoribosyl-ATP diphosphatase (EC 3.6.1.31). Genes: hisI (BKG61_03825, A0A1Q9WCZ7)
  1-(5-phospho-beta-D-ribosyl)-5'-AMP + H2O = 1-(5-phospho-beta-D-ribosyl)-5-[(5-phospho-beta-D-ribosylamino)methylideneamino]imidazole-4-carboxamide [RHEA:20049]
  1-(5-phospho-beta-D-ribosyl)-ATP + H2O = 1-(5-phospho-beta-D-ribosyl)-5'-AMP + diphosphate + H(+) [RHEA:22828]
Step 4 of 9: 1-(5-phosphoribosyl)-5-[(5-phosphoribosylamino)methylideneamino]imidazole-4-carboxamide isomerase (EC 5.3.1.16); phosphoribosylanthranilate isomerase (EC 5.3.1.24). Genes: priA (BKG61_03810, A0A1S1KH52)
  1-(5-phospho-beta-D-ribosyl)-5-[(5-phospho-beta-D-ribosylamino)methylideneamino]imidazole-4-carboxamide = 5-[(5-phospho-1-deoxy-D-ribulos-1-ylimino)methylamino]-1-(5-phospho-beta-D-ribosyl)imidazole-4-carboxamide [RHEA:15469]
  N-(5-phospho-beta-D-ribosyl)anthranilate = 1-(2-carboxyphenylamino)-1-deoxy-D-ribulose 5-phosphate [RHEA:21540]
Step 5 of 9: imidazole glycerol-phosphate synthase (EC 4.3.2.10). Genes: hisF (BKG61_03820, A0A1Q9WCU5)
  5-[(5-phospho-1-deoxy-D-ribulos-1-ylimino)methylamino]-1-(5-phospho-beta-D-ribosyl)imidazole-4-carboxamide + L-glutamine = D-erythro-1-(imidazol-4-yl)glycerol 3-phosphate + 5-amino-1-(5-phospho-beta-D-ribosyl)imidazole-4-carboxamide + L-glutamate + H(+) [RHEA:24793]
Step 5 of 9: imidazole glycerol-phosphate synthase (EC 4.3.2.10); glutaminase (EC 3.5.1.2). Genes: hisH (BKG61_03805, A0A1Q9WD14)
  5-[(5-phospho-1-deoxy-D-ribulos-1-ylimino)methylamino]-1-(5-phospho-beta-D-ribosyl)imidazole-4-carboxamide + L-glutamine = D-erythro-1-(imidazol-4-yl)glycerol 3-phosphate + 5-amino-1-(5-phospho-beta-D-ribosyl)imidazole-4-carboxamide + L-glutamate + H(+) [RHEA:24793]
  L-glutamine + H2O = L-glutamate + NH4(+) [RHEA:15889]
Step 6 of 9: imidazoleglycerol-phosphate dehydratase (EC 4.2.1.19). Genes: hisB (BKG61_03800, A0A1S1KKB9)
  D-erythro-1-(imidazol-4-yl)glycerol 3-phosphate = 3-(imidazol-4-yl)-2-oxopropyl phosphate + H2O [RHEA:11040]
Step 7 of 9: histidinol-phosphate transaminase (EC 2.6.1.9). Genes: hisC (BKG61_03795, A0A1S1KKL5)
  L-histidinol phosphate + 2-oxoglutarate = 3-(imidazol-4-yl)-2-oxopropyl phosphate + L-glutamate [RHEA:23744]
Step 8 of 9: histidinol-phosphatase (EC 3.1.3.15). Genes: BKG61_08820 (A0A1S1K3N5)
  L-histidinol phosphate + H2O = L-histidinol + phosphate [RHEA:14465]
Step 9 of 9: histidinol dehydrogenase (EC 1.1.1.23). Genes: hisD (BKG61_03790, A0A1Q9WCQ1)
  L-histidinol + 2 NAD(+) + H2O = L-histidine + 2 NADH + 3 H(+) [RHEA:20641]
